5-phospho-alpha-D-ribose 1-diphosphate biosynthesis in Avibacterium avium

Class: Metabolic intermediate biosynthesis. Proteins placed by automatic annotation (unreviewed entries).

Sub-pathway: 5-phospho-alpha-D-ribose 1-diphosphate from D-ribose 5-phosphate (route I)
Step 1 of 1: ribose-phosphate diphosphokinase (EC 2.7.6.1). Genes: prs (NCTC11297_00960, A0A379ARC2)
  D-ribose 5-phosphate + ATP = 5-phospho-alpha-D-ribose 1-diphosphate + AMP + H(+) [RHEA:15609]

Not placed at a step:
Member: phosphopentomutase (EC 5.4.2.7). Genes: deoB (NCTC11297_00646, A0A379AQH6)
  alpha-D-ribose 1-phosphate = D-ribose 5-phosphate [RHEA:18793]
  2-deoxy-alpha-D-ribose 1-phosphate = 2-deoxy-D-ribose 5-phosphate [RHEA:27658]
